Transport, Outer Membrane Porin in Aequorivita sublithincola DSM 14238
Subsystem of EMBL GEMs Aequorivita sublithincola DSM 14238, a genome-scale metabolic model of Aequorivita sublithincola DSM 14238. It holds 55 reactions and 4 genes.
The model file names no subsystems; reactions are grouped by the subsystem or pathway that their identifiers have in BiGG, VMH, KEGG or MetaCyc, so a group may be only a fragment of its pathway.

1. LalaDgluMdap (tripeptide) transport via diffusion (extracellular to periplasm)
   L-alanine-D-glutamate-meso-2,6-diaminoheptanedioate [extracellular space] ⇌ L-alanine-D-glutamate-meso-2,6-diaminoheptanedioate [periplasm]

2. N-acetylmuramate transport via diffusion (extracellular to periplasm)
   N-Acetylmuramate [extracellular space] → N-Acetylmuramate [periplasm]

3. Acetate transport via diffusion (extracellular to periplasm)
   Acetate [extracellular space] ⇌ Acetate [periplasm]
   Genes: WP_014781825.1

4. Agmatine transport via diffusion (extracellular to periplasm)
   Agmatine [extracellular space] ⇌ Agmatine [periplasm]

5. GlcNAc-anhMurNAc transport via diffusion (extracellular to periplasm)
   N-Acetyl-D-glucosamine(anhydrous)N-Acetylmuramic acid [extracellular space] ⇌ N-Acetyl-D-glucosamine(anhydrous)N-Acetylmuramic acid [periplasm]

6. L-asparagine transport via diffusion (extracellular to periplasm)
   L-Asparagine [extracellular space] ⇌ L-Asparagine [periplasm]

7. Butyrate transport via diffusion (extracellular to periplasm)
   Butyrate (n-C4:0) [extracellular space] ⇌ Butyrate (n-C4:0) [periplasm]
   Genes: WP_014781825.1

8. Calcium (Ca+2) transport via diffusion (extracellular to periplasm), EC 3.6.3.8
   Calcium [extracellular space] ⇌ Calcium [periplasm]
   Genes: WP_014781825.1

9. Cadmium (Cd+2) transport via diffusion (extracellular to periplasm)
   Cadmium [extracellular space] ⇌ Cadmium [periplasm]
   Genes: WP_014781825.1

10. L-Cysteinylglycine transport via diffusion (extracellular to periplasm)
   Cys-Gly [extracellular space] ⇌ Cys-Gly [periplasm]

11. Chloride (Cl-1) transport via diffusion (extracellular to periplasm)
   Chloride [extracellular space] ⇌ Chloride [periplasm]
   Genes: WP_014781825.1

12. CO2 transport via diffusion (extracellular to periplasm)
   CO2 [extracellular space] ⇌ CO2 [periplasm]
   Genes: WP_014781825.1

13. Cobalt (Co+2) transport via diffusion (extracellular to periplasm)
   Co2+ [extracellular space] ⇌ Co2+ [periplasm]
   Genes: WP_014781825.1

14. Copper (Cu+2) transport via diffusion (extracellular to periplasm)
   Cu2+ [extracellular space] ⇌ Cu2+ [periplasm]
   Genes: WP_014781825.1

15. Copper (Cu+1) transport via diffusion (extracellular to periplasm)
   Cu+ [extracellular space] ⇌ Cu+ [periplasm]
   Genes: WP_014781825.1

16. D-Alanine transport via diffusion (extracellular to periplasm)
   D-Alanine [extracellular space] ⇌ D-Alanine [periplasm]

17. Ethanol transport via diffusion (extracellular to periplasm)
   Ethanol [extracellular space] ⇌ Ethanol [periplasm]
   Genes: WP_014781825.1

18. Formaldehyde transport via diffusion (extracellular to periplasm)
   Formaldehyde [extracellular space] ⇌ Formaldehyde [periplasm]

19. Iron (II) transport via diffusion (extracellular to periplasm)
   Fe2+ [extracellular space] ⇌ Fe2+ [periplasm]
   Genes: WP_014781825.1

20. Iron (III) transport via diffusion (extracellular to periplasm)
   Fe3+ [extracellular space] ⇌ Fe3+ [periplasm]
   Genes: WP_014781825.1

21. Formate transport via diffusion (extracellular to periplasm)
   Formate [extracellular space] ⇌ Formate [periplasm]
   Genes: WP_014781825.1

22. Glycero-3-phosphoethanolamine transport via diffusion (extracellular to periplasm)
   Sn-Glycero-3-phosphoethanolamine [extracellular space] ⇌ Sn-Glycero-3-phosphoethanolamine [periplasm]

23. D-gluconate transport via diffusion (extracellular to periplasm)
   D-Gluconate [extracellular space] ⇌ D-Gluconate [periplasm]

24. Glucose transport via diffusion (extracellular to periplasm)
   D-Glucose [extracellular space] ⇌ D-Glucose [periplasm]

25. D-glucuronat transport via diffusion (extracellular to periplasm)
   D-Glucuronate [extracellular space] ⇌ D-Glucuronate [periplasm]
   Genes: WP_014781825.1

26. L-glutamine transport via diffusion (extracellular to periplasm)
   L-Glutamine [extracellular space] ⇌ L-Glutamine [periplasm]

27. L-glutamate transport via diffusion (extracellular to periplasm)
   L-Glutamate [extracellular space] ⇌ L-Glutamate [periplasm]

28. Glycerol transport via diffusion (extracellular to periplasm)
   Glycerol [extracellular space] ⇌ Glycerol [periplasm]
   Genes: WP_014781825.1

29. Glutathione transport via diffusion (extracellular to periplasm)
   Reduced glutathione [extracellular space] ⇌ Reduced glutathione [periplasm]

30. H2O transport via diffusion (extracellular to periplasm)
   H2O [extracellular space] ⇌ H2O [periplasm]
   Genes: WP_014781053.1 or WP_014781513.1 or WP_014781825.1 or WP_014783305.1 (can also be spontaneous)

31. Hydrogen transport via diffusion (extracellular to periplasm)
   H2 [extracellular space] ⇌ H2 [periplasm]
   Genes: WP_014781825.1

32. Proton transport via diffusion (extracellular to periplasm)
   H+ [extracellular space] ⇌ H+ [periplasm]
   Genes: WP_014781825.1

33. Hypoxanthine transport via diffusion (extracellular to periplasm)
   Hypoxanthine [extracellular space] ⇌ Hypoxanthine [periplasm]
   Genes: WP_014781825.1

34. L-isoleucine transport via diffusion (extracellular to periplasm)
   L-Isoleucine [extracellular space] ⇌ L-Isoleucine [periplasm]
   Genes: WP_014781825.1

35. Potassium transport via diffusion (extracellular to periplasm)
   Potassium [extracellular space] ⇌ Potassium [periplasm]
   Genes: WP_014781825.1

36. L-alanyl-L-glutamate transport via diffusion (extracellular to periplasm)
   L-alanine-L-glutamate [extracellular space] ⇌ L-alanine-L-glutamate [periplasm]

37. L-leucine transport via diffusion (extracellular to periplasm)
   L-Leucine [extracellular space] ⇌ L-Leucine [periplasm]
   Genes: WP_014781825.1

38. L-lysine transport via diffusion (extracellular to periplasm)
   L-Lysine [extracellular space] ⇌ L-Lysine [periplasm]
   Genes: WP_014781825.1

39. Methanol transport via diffusion (extracellular to periplasm)
   Methanol [extracellular space] ⇌ Methanol [periplasm]
   Genes: WP_014781825.1

40. Magnesium (Mg+2) transport via diffusion (extracellular to periplasm)
   Magnesium [extracellular space] ⇌ Magnesium [periplasm]
   Genes: WP_014781825.1

41. Manganese (Mn+2) transport via diffusion (extracellular to periplasm)
   Mn2+ [extracellular space] ⇌ Mn2+ [periplasm]
   Genes: WP_014781825.1

42. Sodium transport via diffusion (extracellular to periplasm)
   Sodium [extracellular space] ⇌ Sodium [periplasm]
   Genes: WP_014781825.1

43. Ammonia transport via diffusion (extracellular to periplasm)
   Ammonium [extracellular space] ⇌ Ammonium [periplasm]
   Genes: WP_014781825.1 (can also be spontaneous)

44. Nickel transport via diffusion (extracellular to periplasm)
   Nickel [extracellular space] ⇌ Nickel [periplasm]
   Genes: WP_014781825.1

45. Nitrite transport via diffusion (extracellular to periplasm)
   Nitrite [extracellular space] ⇌ Nitrite [periplasm]
   Genes: WP_014781825.1

46. Nitrate transport via diffusion (extracellular to periplasm)
   Nitrate [extracellular space] ⇌ Nitrate [periplasm]
   Genes: WP_014781825.1

47. Ornithine transport via diffusion (extracellular to periplasm)
   Ornithine [extracellular space] ⇌ Ornithine [periplasm]

48. Phosphate transport via diffusion (extracellular to periplasm)
   Phosphate [extracellular space] ⇌ Phosphate [periplasm]
   Genes: WP_014781825.1

49. Propionate transport via diffusion
   Propionate (n-C3:0) [extracellular space] ⇌ Propionate (n-C3:0) [periplasm]
   Genes: WP_014781825.1

50. L-Prolinylglycine transport via diffusion (extracellular to periplasm)
   L-Prolinylglycine [extracellular space] ⇌ L-Prolinylglycine [periplasm]

51. Pyruvate transport via diffusion (extracellular to periplasm)
   Pyruvate [extracellular space] ⇌ Pyruvate [periplasm]
   Genes: WP_014781825.1

52. Sulfate transport via diffusion (extracellular to periplasm)
   Sulfate [extracellular space] ⇌ Sulfate [periplasm]
   Genes: WP_014781825.1

53. D-tartrate transport via diffusion (extracellular to periplasm)
   D-tartrate [extracellular space] ⇌ D-tartrate [periplasm]

54. L-valine transport via diffusion (extracellular to periplasm)
   L-Valine [extracellular space] ⇌ L-Valine [periplasm]
   Genes: WP_014781825.1

55. Zinc (Zn+2) transport via diffusion (extracellular to periplasm)
   Zinc [extracellular space] ⇌ Zinc [periplasm]
   Genes: WP_014781825.1